Organism: Victivallales bacterium CCUG 44730, genome GCA_002998355.1 (Other_Bacteria); 11 of 11 orthologous groups of one pathway present.

- MurA, UDP-N-acetylglucosamine enolpyruvyl transferase (COG0766; EC 2.5.1.7): C5Q97_03735 (AVM43862.1, 426 aa)
- MurB, UDP-N-acetylmuramate dehydrogenase (COG0812; 1.3.1.98): C5Q97_06580 (AVM44397.1, 706 aa)
- MurC, UDP-N-acetylmuramate-alanine ligase (COG0773; EC 6.3.2.8): C5Q97_04000 (AVM43912.1, 509 aa), C5Q97_15805 (AVM46098.1, 423 aa)
- MurD, UDP-N-acetylmuramoylalanine-D-glutamate ligase (COG0771; EC 6.3.2.9): C5Q97_14070 (AVM45766.1, 419 aa)
- MurE, UDP-N-acetylmuramyl tripeptide synthase (COG0769; EC 6.3.2.13): C5Q97_06365 (AVM44358.1, 500 aa)
- MurF, UDP-N-acetylmuramyl pentapeptide synthase (COG0770; EC 6.3.2.10): C5Q97_06370 (AVM44359.1, 458 aa)
- Rfe, UDP-N-acetylmuramyl pentapeptide phosphotransferase/UDP-N-acetylglucosamine-1-phosphate transferase (COG0472; EC 2.7.8.13): C5Q97_10030 (AVM45017.1, 623 aa), C5Q97_12960 (AVM45559.1, 619 aa), C5Q97_15600 (AVM46057.1, 623 aa), C5Q97_16920 (AVM46294.1, 382 aa), C5Q97_17570 (AVM46418.1, 364 aa)
- MurG, UDP-N-acetylglucosamine:LPS N-acetylglucosamine transferase (COG0707; EC 2.4.1.227): C5Q97_14515 (AVM45852.1, 376 aa)
- MurI, Glutamate racemase (COG0796; EC 5.1.1.3): C5Q97_14565 (AVM45861.1, 269 aa)
- DdlA, D-alanine-D-alanine ligase (COG1181; EC 6.3.2.4): C5Q97_02225 (AVM43576.1, 733 aa), C5Q97_06580 (AVM44397.1, 706 aa)
- Alr, Alanine racemase (COG0787; EC 5.1.1.1): C5Q97_16290 (AVM47283.1, 372 aa)

Pathway or system: Mureine biosynthesis.
